A KEGG organism pathway
Organism: Aeromonas rivipollensis (Prokaryotes > Bacteria > other Gammaproteobacteria > Aeromonas)
Genes are placed on KEGG's reference pathway by orthology. The organism may not use every step.

Genes:
lacZ (C7N77_05265): beta-galactosidase [K01190; EC 3.2.1.23]
C7N77_03540: beta-galactosidase subunit alpha [K12111; EC 3.2.1.23]
C7N77_03535: beta-galactosidase subunit beta [K12112]
C7N77_18215: beta-N-acetylhexosaminidase [K12373; EC 3.2.1.52]
C7N77_18895: beta-hexosaminidase [K12373; EC 3.2.1.52]

The pathway described above: Other glycan degradation - Aeromonas rivipollensis
KEGG pathway arv00511
Class: Metabolism > Glycan biosynthesis and metabolism
